L-proline biosynthesis in Streptomyces sviceus ATCC 29083

Class: Amino-acid biosynthesis. Proteins placed by automatic annotation (unreviewed entries).

Sub-pathway: L-glutamate 5-semialdehyde from L-glutamate
Step 1 of 2: glutamate 5-kinase (EC 2.7.2.11). Genes: proB (SSEG_04057, B5HXC2)
  L-glutamate + ATP = L-glutamyl 5-phosphate + ADP [RHEA:14877]
Step 2 of 2: glutamate-5-semialdehyde dehydrogenase (EC 1.2.1.41). Genes: proA (SSEG_08843, B5HRS7), proA (SSEG_04059, B5HXC4)
  L-glutamate 5-semialdehyde + phosphate + NADP(+) = L-glutamyl 5-phosphate + NADPH + H(+) [RHEA:19541]

Sub-pathway: L-proline from L-glutamate 5-semialdehyde
Step 1 of 1: pyrroline-5-carboxylate reductase (EC 1.5.1.2). Genes: proC (SSEG_04482, B5HYJ7)
  L-proline + NADP(+) = (S)-1-pyrroline-5-carboxylate + NADPH + 2 H(+) [RHEA:14109]
  L-proline + NAD(+) = (S)-1-pyrroline-5-carboxylate + NADH + 2 H(+) [RHEA:14105]

Not placed at a step:
Other members. Genes: SSEG_02665 (B5HTW7), SSEG_10673 (D6XCH5)
